One subsystem of 1229621.4 (emmamglass/ProbioticsAndWomensHealth), a genome-scale metabolic model of Anaerostipes rhamnosivorans: 9 reactions and 4 genes.
The model file names no subsystems; reactions are grouped by the subsystem or pathway that their identifiers have in BiGG, VMH, KEGG or MetaCyc, so a group may be only a fragment of its pathway.
The model names genes by KEGG entries, such as arf:AR1Y2_2726. These are probably homologs, not this organism's own genes.

1. Valine Transaminase, EC 2.6.1.42, 2.6.1.6
   L-Valine + 2-Oxoglutarate <=> 3-Methyl-2-oxobutanoate + L-Glutamate  (cytosol)
   Genes: arf:AR1Y2_2726

2. Isoleucine Transaminase, EC 2.6.1.42
   L-Isoleucine + 2-Oxoglutarate <=> 3MOP + L-Glutamate  (cytosol)
   Genes: arf:AR1Y2_2726

3. BRANCHED-CHAINAMINOTRANSFERLEU-RXN, EC 2.6.1.42, 2.6.1.6, 2.6.1.67
   L-Leucine + 2-Oxoglutarate <=> 4MOP + L-Glutamate  (cytosol)
   Genes: arf:AR1Y2_2726

4. 3-methyl-2-oxobutanoate dehydrogenase, 4-Methyl-2-oxopentanoate transforming, EC 1.2.4.4
   TPP + H+ + 4MOP <=> 3-Methyl-1-hydroxybutyl-TPP + CO2  (cytosol)
   Genes: sta:STHERM_c19760

5. 3-methyl-2-oxobutanoate dehydrogenase, 3-Methyl-2-oxopentanoate transforming, EC 1.2.4.4
   TPP + H+ + 3MOP <=> 2-Methyl-1-hydroxybutyl-TPP + CO2  (cytosol)
   Genes: sta:STHERM_c19760

6. 3-methyl-2-oxobutanoate dehydrogenase, EC 1.2.4.4
   TPP + H+ + 3-Methyl-2-oxobutanoate <=> CO2 + 2-Methyl-1-hydroxypropyl-TPP  (cytosol)
   Genes: sta:STHERM_c19760

7. 3-methyl-2-oxobutanoate dehydrogenase, 2-Methyl-1-hydroxypropyl-ThPP transforming, EC 1.2.4.4
   2-Methyl-1-hydroxypropyl-TPP + Lipoamide <=> TPP + S-(2-Methylpropionyl)-dihydrolipoamide  (cytosol)
   Genes: sta:STHERM_c19760

8. (S)-Methylmalonate semialdehyde:NAD+ oxidoreductase, EC 1.2.1.3
   3-Oxo-2-methylpropanoate + H2O + NAD <=> Methylmalonate + NADH + 2 H+  (cytosol)
   Genes: arf:AR1Y2_1835

9. Isovaleryl-Coa Dehydrogenase, EC 1.3.8.4, 1.3.99.10, 1.3.99.3
   Isovaleryl-CoA + FAD <=> Dimethylacryloyl-CoA + FADH2  (cytosol)
   Genes: boz:DBV39_08730

Subsystem: Valine, leucine and isoleucine degradation